# MELO3C022302 targets

Organism: Cucumis melo
Source: PlantRegMap
Method: promoter scan with the factor's binding motif, no further support

Genes with the motif in their promoter (313):
MELO3C000490, MELO3C000506, MELO3C000555, MELO3C000641, MELO3C001916, MELO3C001992, MELO3C002227, MELO3C002398, MELO3C002484, MELO3C002492, MELO3C002539, MELO3C002630, MELO3C002684, MELO3C002803, MELO3C002912, MELO3C002914, MELO3C002951, MELO3C003022, MELO3C003049, MELO3C003218, MELO3C003224, MELO3C003458, MELO3C003523, MELO3C003546, MELO3C003582,
MELO3C003619, MELO3C003746, MELO3C003750, MELO3C003808, MELO3C004019, MELO3C004067, MELO3C004068, MELO3C004119, MELO3C004203, MELO3C004230, MELO3C004237, MELO3C004493, MELO3C004618, MELO3C004654, MELO3C004812, MELO3C004935, MELO3C004938, MELO3C005047, MELO3C005104, MELO3C005192, MELO3C005226, MELO3C005254, MELO3C005264, MELO3C005321, MELO3C005389,
MELO3C005471, MELO3C005506, MELO3C005596, MELO3C005648, MELO3C005673, MELO3C005795, MELO3C005909, MELO3C005921, MELO3C005974, MELO3C006059, MELO3C006127, MELO3C006178, MELO3C006231, MELO3C006442, MELO3C006501, MELO3C006802, MELO3C006858, MELO3C006934, MELO3C007419, MELO3C007423, MELO3C007469, MELO3C007478, MELO3C007817, MELO3C007875, MELO3C007889,
MELO3C007987, MELO3C008052, MELO3C008275, MELO3C008418, MELO3C008456, MELO3C008466, MELO3C008511, MELO3C008550, MELO3C008579, MELO3C008743, MELO3C008971, MELO3C009150, MELO3C009171, MELO3C009289, MELO3C009300, MELO3C009470, MELO3C009622, MELO3C009630, MELO3C009693, MELO3C009695, MELO3C009907, MELO3C009987, MELO3C010089, MELO3C010114, MELO3C010274,
MELO3C010481, MELO3C010586, MELO3C010625, MELO3C010748, MELO3C010776, MELO3C010879, MELO3C010976, MELO3C010979, MELO3C011005, MELO3C011121, MELO3C011234, MELO3C011356, MELO3C011545, MELO3C011750, MELO3C011775, MELO3C011779, MELO3C011852, MELO3C011862, MELO3C011954, MELO3C011955, MELO3C011972, MELO3C011982, MELO3C012106, MELO3C012142, MELO3C012390,
MELO3C012427, MELO3C012498, MELO3C012501, MELO3C012649, MELO3C012752, MELO3C012768, MELO3C012779, MELO3C012831, MELO3C013197, MELO3C013336, MELO3C013344, MELO3C013373, MELO3C013505, MELO3C013657, MELO3C013673, MELO3C013694, MELO3C013740, MELO3C013748, MELO3C013798, MELO3C013810, MELO3C013818, MELO3C013887, MELO3C013942, MELO3C014015, MELO3C014089,
MELO3C014300, MELO3C014304, MELO3C014327, MELO3C014347, MELO3C014478, MELO3C014504, MELO3C014679, MELO3C014792, MELO3C014795, MELO3C014864, MELO3C014896, MELO3C015166, MELO3C015193, MELO3C015198, MELO3C015209, MELO3C015257, MELO3C015442, MELO3C015496, MELO3C015526, MELO3C015590, MELO3C015670, MELO3C015681, MELO3C015772, MELO3C015931, MELO3C016059,
MELO3C016111, MELO3C016445, MELO3C016487, MELO3C016585, MELO3C016890, MELO3C016894, MELO3C016944, MELO3C017021, MELO3C017164, MELO3C017205, MELO3C017426, MELO3C017427, MELO3C017627, MELO3C017778, MELO3C017815, MELO3C017886, MELO3C017941, MELO3C017948, MELO3C018053, MELO3C018071, MELO3C018087, MELO3C018348, MELO3C018421, MELO3C018613, MELO3C018618,
MELO3C018847, MELO3C018870, MELO3C019076, MELO3C019139, MELO3C019140, MELO3C019210, MELO3C019235, MELO3C019307, MELO3C019501, MELO3C019618, MELO3C019619, MELO3C019644, MELO3C019799, MELO3C019817, MELO3C020030, MELO3C020032, MELO3C020054, MELO3C020159, MELO3C020247, MELO3C020251, MELO3C020399, MELO3C020459, MELO3C020479, MELO3C020508, MELO3C020562,
MELO3C020589, MELO3C020694, MELO3C020780, MELO3C020869, MELO3C020912, MELO3C020985, MELO3C021019, MELO3C021107, MELO3C021147, MELO3C021286, MELO3C021484, MELO3C021499, MELO3C021536, MELO3C021634, MELO3C021691, MELO3C021838, MELO3C021908, MELO3C021917, MELO3C021935, MELO3C021971, MELO3C022092, MELO3C022113, MELO3C022161, MELO3C022177, MELO3C022201,
MELO3C022273, MELO3C022453, MELO3C022480, MELO3C022547, MELO3C022647, MELO3C022684, MELO3C022884, MELO3C022889, MELO3C023041, MELO3C023142, MELO3C023190, MELO3C023385, MELO3C023499, MELO3C023620, MELO3C023623, MELO3C023679, MELO3C023779, MELO3C024024, MELO3C024142, MELO3C024162, MELO3C024366, MELO3C024391, MELO3C024467, MELO3C024481, MELO3C024536,
MELO3C024600, MELO3C024697, MELO3C024787, MELO3C024810, MELO3C024817, MELO3C025043, MELO3C025082, MELO3C025191, MELO3C025213, MELO3C025263, MELO3C025275, MELO3C025338, MELO3C025345, MELO3C025380, MELO3C025393, MELO3C025575, MELO3C025633, MELO3C025718, MELO3C026042, MELO3C026126, MELO3C026209, MELO3C026233, MELO3C026322, MELO3C026379, MELO3C026423,
MELO3C026558, MELO3C026588, MELO3C026931, MELO3C026956, MELO3C027002, MELO3C027047, MELO3C027186, MELO3C027202, MELO3C027210, MELO3C027218, MELO3C027238, MELO3C027272, MELO3C027330
